EMBL GEMs Desulforegula conservatrix Mb1Pa: Purine and Pyrimidine Biosynthesis
Organism: Desulforegula conservatrix Mb1Pa
21 reactions and 21 genes.
The model file names no subsystems; reactions are grouped by the subsystem or pathway that their identifiers have in BiGG, VMH, KEGG or MetaCyc, so a group may be only a fragment of its pathway.

- L-Aspartate + GTP + IMP → N6-(1,2-Dicarboxyethyl)-AMP + GDP + 2 H+ + Phosphate in the cytosol. Adenylosuccinate synthase (EC 6.3.4.4), encoded by WP_027359065.1.
- N6-(1,2-Dicarboxyethyl)-AMP ⇌ AMP + Fumarate in the cytosol. Adenylsuccinate lyase (EC 4.3.2.2), encoded by WP_027359536.1.
- (S)-2-[5-Amino-1-(5-phospho-D-ribosyl)imidazole-4-carboxamido]succinate ⇌ 5-Amino-1-(5-Phospho-D-ribosyl)imidazole-4-carboxamide + Fumarate in the cytosol. Adenylosuccinate lyase (EC 4.3.2.2), encoded by WP_027359536.1.
- 10-Formyltetrahydrofolate + 5-Amino-1-(5-Phospho-D-ribosyl)imidazole-4-carboxamide ⇌ 5-Formamido-1-(5-phospho-D-ribosyl)imidazole-4-carboxamide + 5,6,7,8-Tetrahydrofolate in the cytosol. Phosphoribosylaminoimidazolecarboxamide formyltransferase (EC 2.1.2.3), encoded by WP_027359861.1 or WP_027359862.1.
- H2O + IMP ⇌ 5-Formamido-1-(5-phospho-D-ribosyl)imidazole-4-carboxamide in the cytosol. IMP cyclohydrolase (EC 3.5.4.10), encoded by WP_027359861.1 or WP_027359862.1.
- 10-Formyltetrahydrofolate + N1-(5-Phospho-D-ribosyl)glycinamide ⇌ N2-Formyl-N1-(5-phospho-D-ribosyl)glycinamide + H+ + 5,6,7,8-Tetrahydrofolate in the cytosol. Phosphoribosylglycinamide formyltransferase (EC 2.1.2.2), encoded by WP_027359929.1.
- ATP + N2-Formyl-N1-(5-phospho-D-ribosyl)glycinamide + L-Glutamine + H2O → ADP + 2-(Formamido)-N1-(5-phospho-D-ribosyl)acetamidine + L-Glutamate + H+ + Phosphate in the cytosol. Phosphoribosylformylglycinamidine synthase (EC 6.3.5.3), encoded by WP_027358300.1 and WP_035276449.1.
- ATP + 2-(Formamido)-N1-(5-phospho-D-ribosyl)acetamidine → ADP + 5-amino-1-(5-phospho-D-ribosyl)imidazole + 2 H+ + Phosphate in the cytosol. Phosphoribosylaminoimidazole synthase (EC 6.3.3.1), encoded by WP_027359384.1.
- L-Aspartate + Carbamoyl phosphate → N-Carbamoyl-L-aspartate + H+ + Phosphate in the cytosol. Aspartate carbamoyltransferase (EC 2.1.3.2), encoded by WP_027358702.1.
- (S)-Dihydroorotate + H2O ⇌ N-Carbamoyl-L-aspartate + H+ in the cytosol. Dihydroorotase (EC 3.5.2.3), encoded by WP_027358701.1.
- ATP + L-Glutamine + H2O + UTP → ADP + CTP + L-Glutamate + 2 H+ + Phosphate in the cytosol. CTP synthase (glutamine) (EC 6.3.4.2), encoded by WP_027358846.1.
- (S)-Dihydroorotate + O2 → Hydrogen peroxide + Orotate in the cytosol. Dihydoorotic acid dehydrogenase  irreversible (EC 1.3.99.11), no gene assigned.
- Orotidine 5'-phosphate + Diphosphate ⇌ Orotate + 5-Phospho-alpha-D-ribose 1-diphosphate in the cytosol. Orotate phosphoribosyltransferase (EC 2.4.2.10), encoded by WP_027357925.1.
- L-Glutamine + H2O + 5-Phospho-alpha-D-ribose 1-diphosphate → L-Glutamate + Diphosphate + 5-Phospho-beta-D-ribosylamine in the cytosol. Glutamine phosphoribosyldiphosphate amidotransferase (EC 2.4.2.14), encoded by WP_051284015.1.
- ATP + Glycine + 5-Phospho-beta-D-ribosylamine ⇌ ADP + N1-(5-Phospho-D-ribosyl)glycinamide + H+ + Phosphate in the cytosol. Phosphoribosylglycinamide synthase (EC 6.3.4.13), encoded by WP_027359944.1.
- H2O + IMP + NAD+ → H+ + NADH + Xanthosine 5'-phosphate in the cytosol. IMP dehydrogenase (EC 1.1.1.205), encoded by WP_027359013.1 or WP_027359064.1.
- ATP + Ammonium + Xanthosine 5'-phosphate → AMP + GMP + 2 H+ + Diphosphate in the cytosol. GMP synthase (EC 6.3.5.2), encoded by WP_027360432.1 or WP_027360663.1 or WP_035276733.1.
- DATP + GMP ⇌ DADP + GDP in the cytosol. Guanylate kinase  GMPdATP (EC 2.7.4.8), no gene assigned.
- ATP + L-Glutamine + H2O + Xanthosine 5'-phosphate → AMP + L-Glutamate + GMP + 2 H+ + Diphosphate in the cytosol. GMP synthase (EC 6.3.5.2), encoded by WP_027360432.1 or WP_027360663.1 or WP_035276733.1.
- H+ + Orotidine 5'-phosphate → CO2 + UMP in the cytosol. Orotidine-5'-phosphate decarboxylase (EC 4.1.1.23), encoded by WP_027358733.1.
- 5-amino-1-(5-phospho-D-ribosyl)imidazole-4-carboxylate + L-Aspartate + ATP → (S)-2-[5-Amino-1-(5-phospho-D-ribosyl)imidazole-4-carboxamido]succinate + ADP + H+ + Phosphate in the cytosol. Phosphoribosylaminoimidazolesuccinocarboxamide synthase (EC 6.3.2.6), encoded by WP_084156265.1.